Hyaluronan biosynthesis in Puma concolor

Class: Glycan biosynthesis. Proteins placed by automatic annotation (unreviewed entries).

Member: hyaluronan synthase (EC 2.4.1.212). Genes: HAS2 (A0A6P6HTM1)
  [hyaluronan](n) + UDP-N-acetyl-alpha-D-glucosamine = N-acetyl-beta-D-glucosaminyl-(1->4)-[hyaluronan](n) + UDP + H(+) [RHEA:20465]
  N-acetyl-beta-D-glucosaminyl-(1->4)-[hyaluronan](n) + UDP-alpha-D-glucuronate = [hyaluronan](n+1) + UDP + H(+) [RHEA:12528]
